PHAs Metabolism in Desulfurivibrio alkaliphilus AHT 2
Subsystem of EMBL GEMs Desulfurivibrio alkaliphilus AHT 2, a genome-scale metabolic model of Desulfurivibrio alkaliphilus AHT 2. It holds 8 reactions and 1 gene.
The model file names no subsystems; reactions are grouped by the subsystem or pathway that their identifiers have in BiGG, VMH, KEGG or MetaCyc, so a group may be only a fragment of its pathway.

- (R)-3-Hydroxydecanoyl-[acyl-carrier protein] + Coenzyme A <-> Acyl carrier protein + (R)-Hydroxydecanoyl-CoA in the cytosol. 3 Hydroxyacyl ACPCoA Transacylase, no gene assigned.
- (R)-3-Hydroxytetradecanoyl-[acyl-carrier protein] + Coenzyme A <-> Acyl carrier protein + (R)-3-hydroxytetradecanoyl-coa in the cytosol. 3 Hydroxyacyl ACPCoA Transacylase, no gene assigned.
- (R)-3-Hydroxyhexanoyl-[acyl-carrier protein] + Coenzyme A <-> Acyl carrier protein + (R)-Hydroxyhexanoyl-CoA in the cytosol. 3 Hydroxyacyl ACPCoA Transacylase, no gene assigned.
- (R)-3-Hydroxyoctanoyl-[acyl-carrier protein] + Coenzyme A <-> Acyl carrier protein + (R)-Hydroxyoctanoyl-CoA in the cytosol. 3 Hydroxyacyl ACPCoA Transacylase, no gene assigned.
- 3-Oxooctanoyl-CoA + H+ + Nicotinamide adenine dinucleotide phosphate - reduced <-> Nicotinamide adenine dinucleotide phosphate + (R)-Hydroxyoctanoyl-CoA in the cytosol. 3R  3 Hydroxyacyl CoANADP oxidoreductase (EC 1.1.1.36), encoded by WP_013163909.1.
- 3-Oxohexanoyl-CoA + H+ + Nicotinamide adenine dinucleotide phosphate - reduced <-> Nicotinamide adenine dinucleotide phosphate + (R)-Hydroxyhexanoyl-CoA in the cytosol. 3R  3 Hydroxyacyl CoANADP oxidoreductase (EC 1.1.1.36), encoded by WP_013163909.1.
- 3-Oxotetradecanoyl-CoA + H+ + Nicotinamide adenine dinucleotide phosphate - reduced <-> Nicotinamide adenine dinucleotide phosphate + (R)-3-hydroxytetradecanoyl-coa in the cytosol. 3R  3 Hydroxyacyl CoANADP oxidoreductase (EC 1.1.1.36), encoded by WP_013163909.1.
- 3-Oxodecanoyl-CoA + H+ + Nicotinamide adenine dinucleotide phosphate - reduced <-> Nicotinamide adenine dinucleotide phosphate + (R)-Hydroxydecanoyl-CoA in the cytosol. 3R  3 Hydroxyacyl CoANADP oxidoreductase (EC 1.1.1.36), encoded by WP_013163909.1.